Pathway: Various types of N-glycan biosynthesis - Python bivittatus (Burmese python)
KEGG pathway pbi00513
Organism: Python bivittatus (Burmese python) (Eukaryotes > Animals > Reptiles > Squamata)
Projected from a reference pathway through KEGG orthologs, so not all of it need apply to this organism.
Class: Metabolism > Glycan biosynthesis and metabolism

[Reactions]
(Glc)3 (GlcNAc)2 (Man)9 (PP-Dol)1 + Protein asparagine => Dolichyl diphosphate + (Glc)3 (GlcNAc)2 (Man)9 (Asn)1. Protein asparagine + G00008 <=> Dolichyl diphosphate + G00009 (R05976, EC 2.4.99.18). Catalysed by dolichyl-diphosphooligosaccharide---protein glycosyltransferase subunit 4: OST4 (107326085); dolichyl-diphosphooligosaccharide---protein glycosyltransferase: STT3B (103049912), STT3A (103064352); dolichyl-diphosphooligosaccharide---protein glycosyltransferase subunit 1 (ribophorin I): RPN1 (103053340); dolichyl-diphosphooligosaccharide---protein glycosyltransferase subunit 2 (ribophorin II): RPN2 (103067090); dolichyl-diphosphooligosaccharide---protein glycosyltransferase subunit DAD1/OST2: DAD1 (103053715); dolichyl-diphosphooligosaccharide---protein glycosyltransferase subunit DDOST/WBP1: DDOST (103061139); dolichyl-diphosphooligosaccharide---protein glycosyltransferase subunit MAGT1/TUSC3: TUSC3 (103052836), MAGT1 (103062625); oligosaccharyltransferase complex subunit OSTC: OSTC (103064013); transmembrane protein 258: TMEM258 (107326371); dolichyl-diphosphooligosaccharide--protein glycosyltransferase subunit KCP2: KRTCAP2 (103048549).
(GlcNAc)2 (Man)9 (Asn)1 => (GlcNAc)2 (Man)8 (Asn)1. H2O + G00011 <=> D-Mannose + G10694 (R06722, EC 3.2.1.209). Catalysed by endoplasmic reticulum Man9GlcNAc2 1,2-alpha-mannosidase: MAN1B1 (103052908).
(GlcNAc)2 (Man)8 (Asn)1 => (GlcNAc)2 (Man)5 (Asn)1. G10694 + 3 H2O <=> G00012 + 3 D-Mannose (R12479, EC 3.2.1.113). Catalysed by mannosyl-oligosaccharide alpha-1,2-mannosidase: MAN1C1 (103051064), MAN1A1 (103057418), MAN1A2 (103063461).
(GlcNAc)2 (Man)5 (Asn)1 => (GlcNAc)3 (Man)5 (Asn)1. UDP-N-acetyl-D-glucosamine + G00012 <=> UDP + G00013 (R05983, EC 2.4.1.101). Catalysed by alpha-1,3-mannosyl-glycoprotein beta-1,2-N-acetylglucosaminyltransferase: MGAT1 (103062061).
(GlcNAc)3 (Man)5 (Asn)1 => (GlcNAc)3 (Man)3 (Asn)1. G00013 + 2 H2O <=> G00014 + 2 alpha-D-Mannose (R05984, EC 3.2.1.114). Catalysed by alpha-mannosidase II: MAN2A1 (103053695), MAN2A2 (103058391).
(GlcNAc)3 (Man)3 (Asn)1 => (GlcNAc)4 (Man)3 (Asn)1. UDP-N-acetyl-D-glucosamine + G00014 <=> UDP + G00015 (R05985, EC 2.4.1.143). Catalysed by alpha-1,6-mannosyl-glycoprotein beta-1,2-N-acetylglucosaminyltransferase: MGAT2 (103052483).
(GlcNAc)4 (Man)3 (Asn)1 => Core fucose. GDP-L-fucose + G00015 <=> GDP + Core fucose (R05988, EC 2.4.1.68). Catalysed by glycoprotein 6-alpha-L-fucosyltransferase: FUT8 (103068068).
Core fucose => (Gal)2 (GlcNAc)4 (LFuc)1 (Man)3 (Asn)1. 2 UDP-D-galactose + Core fucose <=> 2 UDP + G00017 (R05989, EC 2.4.1.38). Catalysed by beta-1,4-galactosyltransferase 1: B4GALT1 (103065477); beta-1,4-galactosyltransferase 2: B4GALT2 (103068203); beta-1,4-galactosyltransferase 3: 103050267, B4GALT3 (103063173), 103068003.
(GlcNAc)3 (Man)3 (Asn)1 => (GlcNAc)3 (LFuc)1 (Man)3 (Asn)1. GDP-L-fucose + G00014 <=> GDP + G10770 (R09319, EC 2.4.1.68). Catalysed by glycoprotein 6-alpha-L-fucosyltransferase: FUT8.
(Gal)1 (GlcNAc)3 (LFuc)1 (Man)3 (Asn)1 => (Gal)1 (GlcNAc)2 (LFuc)1 (Man)3 (Asn)1. G13057 + H2O <=> N-Acetyl-D-glucosamine + G13058 (R09323, EC 3.2.1.52). Catalysed by hexosaminidase: HEXD (103061050), 103063121.
UDP-N-acetyl-D-glucosamine + N-Acetyl-D-glucosaminyldiphosphodolichol <=> UDP + N,N'-Chitobiosyldiphosphodolichol (R05970, EC 2.4.1.141). Catalysed by beta-1,4-N-acetylglucosaminyltransferase: ALG13 (103050004); beta-1,4-N-acetylglucosaminyltransferase: ALG14 (103051408).
GDP-D-mannose + N,N'-Chitobiosyldiphosphodolichol <=> GDP + G00003 (R05972, EC 2.4.1.142). Catalysed by beta-1,4-mannosyltransferase: ALG1 (103064195).
GDP-D-mannose + G00003 <=> GDP + G00004 (R05973, EC 2.4.1.132). Catalysed by alpha-1,3/alpha-1,6-mannosyltransferase: ALG2 (103051382).
UDP-N-acetyl-D-glucosamine + G00015 <=> UDP + G00020 (R05987, EC 2.4.1.145). Catalysed by alpha-1,3-mannosylglycoprotein beta-1,4-N-acetylglucosaminyltransferase A/B: MGAT4D (103056391), MGAT4A (103058530), MGAT4B (103060647).
G00005 + GDP-D-mannose <=> G10526 + GDP (R06127, EC 2.4.1.131). Catalysed by alpha-1,2-mannosyltransferase: ALG11 (103061317).
G10526 + GDP-D-mannose <=> G00006 + GDP (R06128, EC 2.4.1.131). Catalysed by alpha-1,2-mannosyltransferase: ALG11.
GDP-D-mannose + G00004 <=> GDP + G00005 (R06238, EC 2.4.1.257). Catalysed by alpha-1,3/alpha-1,6-mannosyltransferase: ALG2.
Dolichyl phosphate D-mannose + G00006 <=> Dolichyl phosphate + G10595 (R06258, EC 2.4.1.258). Catalysed by alpha-1,3-mannosyltransferase: ALG3 (103048200).
Dolichyl phosphate D-mannose + G10596 <=> Dolichyl phosphate + G10597 (R06260, EC 2.4.1.260). Catalysed by alpha-1,6-mannosyltransferase: ALG12 (103051026).
Dolichyl phosphate D-mannose + G10597 <=> Dolichyl phosphate + G00007 (R06261, EC 2.4.1.261). Catalysed by alpha-1,2-mannosyltransferase: ALG9 (103048052).

[Interactions and regulation (reference wiring, genes placed by orthology)]
MAN1B1 is linked to MAN1C1/MAN1A1/MAN1A2 (relation type not given).
MAN1C1/MAN1A1/MAN1A2 is linked to MGAT1 (relation type not given).
MGAT1 is linked to MAN2A1/MAN2A2 (relation type not given).
MAN2A1/MAN2A2 is linked to MGAT2 (relation type not given).

[Other genes on the map]
ST3GAL3 (103048808): CMP-N-acetylneuraminate-beta-1,4-galactoside alpha-2,3-sialyltransferase [K00781; EC 2.4.3.6]
B4GALNT3 (103050876): beta-1,4-N-acetylgalactosaminyltransferase 3 [K09656; EC 2.4.1.244]
B4GALNT4 (103061436): N-acetyl-beta-glucosaminyl-glycoprotein 4-beta-N-acetylgalactosaminyltransferase 1 [K09657; EC 2.4.1.244]
CHST8 (103049125): carbohydrate 4-sulfotransferase 8 [K09672; EC 2.8.2.-]
HEXB (103057900): beta-hexosaminidase subunit beta [K12373; EC 3.2.1.52]
HEXA (103059919): beta-hexosaminidase subunit alpha [K12373; EC 3.2.1.52]
MGAT4C (103052083): alpha-1,3-mannosyl-glycoprotein 4-beta-N-acetylglucosaminyltransferase C [K13748; EC 2.4.1.201, 2.4.1.145]
103056592: alpha-1,3-mannosyl-glycoprotein 4-beta-N-acetylglucosaminyltransferase C-like [K13748; EC 2.4.1.201, 2.4.1.145]
103067082: alpha-1,6-mannosyl-glycoprotein 4-beta-N-acetylglucosaminyltransferase-like isoform X1 [K13748; EC 2.4.1.201, 2.4.1.145]

[Modules complete in this genome]
N-glycosylation by oligosaccharyltransferase (M00072)
